Mycolic acid biosynthesis - Lactococcus taiwanensis
KEGG pathway lti00074
Organism: Lactococcus taiwanensis (Prokaryotes > Bacteria > Bacilli > Lactococcus)
Derived from the reference map by orthology, which does not show that the pathway is active here.
Class: Metabolism > Lipid metabolism

Reactions
Malonyl-CoA + Acyl-carrier protein => Malonyl-[acyl-carrier protein]. Malonyl-CoA + Acyl-carrier protein <=> CoA + Malonyl-[acyl-carrier protein] (R01626, EC 2.3.1.39). Catalysed by [acyl-carrier-protein] S-malonyltransferase: fabD (JW886_04300).
Apo-[acyl-carrier protein] => Acyl-carrier protein. CoA + Apo-[acyl-carrier protein] <=> Adenosine 3',5'-bisphosphate + Acyl-carrier protein (R01625, EC 2.7.8.7). Catalysed by holo-[acyl-carrier protein] synthase: JW886_04565.

Other genes on the map
JW886_04295: acyl carrier protein [K02078]
